Organism: Citrullus lanatus

Inferred computationally, by protein orthology, from the curated rice pathway; names of forms and residue numbers follow that pathway's proteins.

Steps, following the curated links (steps without a link are placed after those that make their inputs):

Reaction 1: Fructose 1,6-bisphosphate <=> dihydroxyacetone phosphate + glyceraldehyde 3-phosphate [cytosol]
Equation: F1,6PP → DHAP + GA3P
Location: cytosol
Catalysed by: fructose-bisphosphate aldolase, fructose-bisphosphate aldolase activity (EC 4.1.2.13)
Where:
  F1,6PP = beta-D-fructofuranose 1,6-bisphosphate(4-)
  DHAP = glycerone phosphate(2-)
  GA3P = D-glyceraldehyde 3-phosphate(2-)
  fructose-bisphosphate aldolase = any of Homologues of fructose-bisphospate aldolase (LOC_OS01G67860.1)
  Homologues of fructose-bisphospate aldolase (LOC_OS01G67860.1) = any of Cla003339, Cla018371, Cla017722
Next: step 2
Leads on, in another pathway, to: Fructose-bisphosphatase; D-glyceraldehyde 3-phosphate <=> dihydroxyacetone phosphate

Reaction 2: D-glyceraldehyde 3-phosphate + NAD+ + orthophosphate <=> 1,3-bisphospho-D-glycerate + NADH + H+ [cytosol]
Equation: GA3P + NAD+ + Pi → 1,3BPG + NADH + H+
Location: cytosol
Catalysed by: Homologues of glyceraldehyde-3-phosphate dehydrogenase (LOC_OS08G03290.1), glyceraldehyde-3-phosphate dehydrogenase (NAD+) (phosphorylating) activity (EC 1.2.1.12)
Where:
  1,3BPG = 3-phosphonato-D-glyceroyl phosphate(4-)
  Homologues of glyceraldehyde-3-phosphate dehydrogenase (LOC_OS08G03290.1) = any of Cla002597, Cla002598, Cla006530, Cla005489, Cla013454
Next: step 3
Leads on, in another pathway, to: 1,3-bisphospho-D-glycerate + ADP <=> 3-phosphoglycerate + ATP; Fructose 1,6-bisphosphate <=> dihydroxyacetone phosphate + glyceraldehyde 3-phosphate

Reaction 3: 1,3-bisphospho-D-glycerate + ADP <=> 3-phosphoglycerate + ATP [cytosol]
Equation: 1,3BPG + ADP → 3PG + ATP
Location: cytosol
Catalysed by: phosphoglycerate kinase, phosphoglycerate kinase activity (EC 2.7.2.3)
Where:
  3PG = 3-phosphonato-D-glycerate(3-)
  phosphoglycerate kinase = any of Homologues of phosphoglycerate kinase (LOC_OS02G07260.1)
  Homologues of phosphoglycerate kinase (LOC_OS02G07260.1) = any of Cla017806, Cla005491, Cla013455
Leads on, in another pathway, to: Glyceraldehyde-3-phosphate dehydrogenase (NAD(P)) (phosphorylating)

Reaction 4: alpha-D-glucose 6-phosphate <=> fructose-6-phosphate [cytosol]
Equation: G6P → Fru(6)P
Location: cytosol
Catalysed by: glucose 6-phosphate isomerases, glucose-6-phosphate isomerase activity (EC 5.3.1.9)
Where:
  G6P = alpha-D-glucose 6-phosphate(2-)
  Fru(6)P = beta-D-fructofuranose 6-phosphate(2-)
  glucose 6-phosphate isomerases = any of Cla022499
Follows, from another pathway: Phosphoglucomutase

Participating genes (12): Cla002597, Cla002598, Cla003339, Cla005489, Cla005491, Cla006530, Cla013454, Cla013455, Cla017722, Cla017806, Cla018371, Cla022499

These steps make up the pathway: Cytosolic glycolysis
Plant Reactome R-CLA-1119570; GO: glycolytic process (GO:0006096)

Parent pathway: Carbohydrate metabolism